Selenocompound metabolism - Augochlora pura
KEGG pathway apur00450
Organism: Augochlora pura (Eukaryotes > Animals > Insects > Hymenoptera)
Derived from the reference map by orthology, which does not show that the pathway is active here.
Only part of this genome's gene assignments is listed here.
Class: Metabolism > Metabolism of other amino acids

[Reactions]
Hydrogen selenide => Selenophosphoric acid. ATP + Hydrogen selenide + H2O <=> AMP + Selenophosphoric acid + Orthophosphate (R03595, EC 2.7.9.3). Catalysed by selenide, water dikinase: Sps1 (144475381).
O-Phosphoseryl-tRNA(Sec) + Selenophosphoric acid => L-Selenocysteinyl-tRNA(Sec). O-Phosphoseryl-tRNA(Sec) + Selenophosphoric acid + H2O <=> L-Selenocysteinyl-tRNA(Sec) + 2 Orthophosphate (R08224, EC 2.9.1.2). Catalysed by O-phospho-L-seryl-tRNASec:L-selenocysteinyl-tRNA synthase: Secs (144467680).
Se-Methyl-L-selenocysteine => Methaneselenol. Se-Methyl-L-selenocysteine + H2O <=> Pyruvate + Ammonia + Methaneselenol (R09366, EC 4.4.1.13). Catalysed by kynurenine---oxoglutarate transaminase / cysteine-S-conjugate beta-lyase / glutamine---phenylpyruvate transaminase: Kyat (144474438).
Se-Methyl-L-selenocysteine => Methylselenopyruvate. Se-Methyl-L-selenocysteine + 4-Methylthio-2-oxobutanoic acid <=> Methylselenopyruvate + L-Methionine (R09373, EC 2.6.1.-). Catalysed by kynurenine---oxoglutarate transaminase / cysteine-S-conjugate beta-lyase / glutamine---phenylpyruvate transaminase: Kyat.
L-Selenocystathionine => Selenohomocysteine. L-Selenocystathionine + H2O <=> Selenohomocysteine + Ammonia + Pyruvate (R04941, EC 4.4.1.13). Catalysed by kynurenine---oxoglutarate transaminase / cysteine-S-conjugate beta-lyase / glutamine---phenylpyruvate transaminase: Kyat.
Selenite => Hydrogen selenide. Hydrogen selenide + 3 NADP+ + 3 H2O <=> Selenite + 3 NADPH + 5 H+ (R03596, EC 1.8.1.9). Catalysed by thioredoxin reductase (NADPH): Trxr1 (144470783).
Methylselenic acid => Methaneselenol. 2 NADPH + 2 H+ + Methylselenic acid <=> 2 NADP+ + 2 H2O + Methaneselenol (R09372, EC 1.8.1.9). Catalysed by thioredoxin reductase (NADPH): Trxr1.
